One subsystem of AGORA2 Enterococcus faecium ERR2221309, a genome-scale metabolic model of Enterococcus faecium ERR2221309, version 2.01: 12 reactions and 5 genes.

reaction | equation | compartment | EC | gene rule | PMID
1-deoxy-D-xylulose 5-phosphate synthase | Glyceraldehyde 3-phosphate + H+ + Pyruvate => CO2 + 1-deoxy-D-xylulose 5-phosphate | cytosol | 4.1.3.37 | ERR2221309.contigs.RAST.CDS.1911 | -
1-deoxy-D-xylulose reductoisomerase | 1-deoxy-D-xylulose 5-phosphate + H+ + NADPH => 2-C-methyl-D-erythritol 4-phosphate + NADP+ | cytosol | 1.1.1.267 | - | -
2-C-methyl-D-erythritol 4-phosphate cytidylyltransferase | 2-C-methyl-D-erythritol 4-phosphate + CTP + H+ => 4-(cytidine 5-diphospho)-2-C-methyl-D-erythritol + Diphosphate | cytosol | 2.7.7.60 | ERR2221309.contigs.RAST.CDS.364 | -
4-(cytidine 5-diphospho)-2-C-methyl-D-erythritol kinase | 4-(cytidine 5-diphospho)-2-C-methyl-D-erythritol + ATP => 2-phospho-4-(cytidine 5-diphospho)-2-C-methyl-D-erythritol + ADP + H+ | cytosol | 2.7.1.148 | ERR2221309.contigs.RAST.CDS.2528 | -
2-C-methyl-D-erythritol 2,4-cyclodiphosphate synthase | 2-phospho-4-(cytidine 5-diphospho)-2-C-methyl-D-erythritol => 2-C-methyl-D-erythritol 2,4-cyclodiphosphate + CMP | cytosol | 4.6.1.12 | - | -
2C-methyl-D-erythritol 2,4 cyclodiphosphate dehydratase | 2-C-methyl-D-erythritol 2,4-cyclodiphosphate + NADH => 1-hydroxy-2-methyl-2-(E)-butenyl 4-diphosphate + H2O + NAD+ | cytosol | 1.17.7.1 | - | -
1-hydroxy-2-methyl-2-(E)-butenyl 4-diphosphate reductase (dmpp) | 1-hydroxy-2-methyl-2-(E)-butenyl 4-diphosphate + H+ + NADH => Dimethylallyl diphosphate + H2O + NAD+ | cytosol | 1.17.1.2 | - | -
geranylgeranyltranstransferase | 2-trans,6-trans,10-trans-geranylgeranyl diphosphate(3-) + Isopentenyl diphosphate => all-trans-Pentaprenyl diphosphate + Diphosphate | cytosol | 2.5.1.81 | ERR2221309.contigs.RAST.CDS.2035 or ERR2221309.contigs.RAST.CDS.2036 | -
trans-pentaprenyltranstransferase | Isopentenyl diphosphate + all-trans-Pentaprenyl diphosphate => all-trans-Hexaprenyl diphosphate + Diphosphate | cytosol | 2.5.1.90 | ERR2221309.contigs.RAST.CDS.2035 or ERR2221309.contigs.RAST.CDS.2036 | -
trans-hexaprenyltranstransferase | all-trans-Hexaprenyl diphosphate + Isopentenyl diphosphate => all-trans-Heptaprenyl diphosphate + Diphosphate | cytosol | 2.5.1.30 | ERR2221309.contigs.RAST.CDS.2036 and ERR2221309.contigs.RAST.CDS.2035 | -
all-trans-Heptaprenyltransferase | all-trans-Heptaprenyl diphosphate + Isopentenyl diphosphate => all-trans-Octaprenyl diphosphate + Diphosphate | cytosol | 2.5.1.90 | - | -
prenyl transferase | Farnesyl diphosphate + 4 Isopentenyl diphosphate => all-trans-Heptaprenyl diphosphate + 4 Diphosphate | cytosol | 2.5.1.30 | - | -

Genes: ERR2221309.contigs.RAST.CDS.2528, ERR2221309.contigs.RAST.CDS.1911, ERR2221309.contigs.RAST.CDS.2035, ERR2221309.contigs.RAST.CDS.2036, ERR2221309.contigs.RAST.CDS.364

Subsystem: Terpenoid backbone biosynthesis